Organism: Glycocaulis alkaliphilus. Proteins placed by automatic annotation (unreviewed entries).

Sub-pathway: malonyl-CoA from acetyl-CoA
Step 1 of 1: biotin carboxylase (EC 6.3.4.14). Genes: X907_1948 (A0A3T0EAP2)
  N(6)-biotinyl-L-lysyl-[protein] + hydrogencarbonate + ATP = N(6)-carboxybiotinyl-L-lysyl-[protein] + ADP + phosphate + H(+) [RHEA:13501]
Step 1 of 1: acetyl-CoA carboxytransferase (EC 2.1.3.15). Genes: accA (X907_2692, A0A3T0ED62), accD (X907_2829, A0A3T0EDG3)
  N(6)-carboxybiotinyl-L-lysyl-[protein] + acetyl-CoA = N(6)-biotinyl-L-lysyl-[protein] + malonyl-CoA [RHEA:54728]

Pathway: malonyl-CoA biosynthesis (lipid metabolism) in Glycocaulis alkaliphilus.
